A KEGG organism pathway
Organism: Streptomyces formicae (Prokaryotes > Bacteria > Actinomycetota > Streptomyces)
The steps and any description are KEGG's general ones. This genome's genes are matched to them by orthology.

Genes
KY5_5753: Ribonuclease III [K03685; EC 3.1.26.3]
KY5_2933: 3'-to-5' oligoribonuclease (orn) [K13288; EC 3.1.-.-]

The pathway described above: Ribosome biogenesis in eukaryotes - Streptomyces formicae
KEGG pathway sfk03008
Class: Genetic Information Processing > Translation
